# Carbohydrate metabolism > sorbitol metabolism > sorbitol dehydrogenase

Organism: Schrenkiella parvula
Source: MapMan bin assignment (PLAZA 5.0)

Genes assigned to this bin (1):
- Sp6g14220

Identifier: 3.5.2
Parent bin: Carbohydrate metabolism > sorbitol metabolism
